Alanine and aspartate metabolism in Bacteroides acidifaciens ERR2221211
Subsystem of AGORA2 Bacteroides acidifaciens ERR2221211, a genome-scale metabolic model of Bacteroides acidifaciens ERR2221211, version 2.01. It holds 8 reactions and 10 genes.

1. Alanine Racemase (ALAR), EC 5.1.1.1
   L-alanine ⇌ D-alanine  (cytosol)
   Genes: ERR2221211.contigs.RAST.CDS.4015

2. D-alanine--D-alanine ligase (EC 6.3.2.4) (ALAALA)
   2 D-alanine + ATP → ADP + D-Alanyl-D-alanine + proton + hydrogenphosphate  (cytosol)

3. Argininosuccinate Lyase (ARGSL), EC 4.3.2.1
   N(omega)-(L-Arginino)succinate ⇌ L-arginine + Fumarate  (cytosol)
   Genes: ERR2221211.contigs.RAST.CDS.1057

4. Argininosuccinate Synthase (ARGSS), EC 6.3.4.5
   L-aspartate + ATP + L-citrulline → AMP + N(omega)-(L-Arginino)succinate + proton + Diphosphate  (cytosol)
   Genes: ERR2221211.contigs.RAST.CDS.4263

5. Asparagine Synthase (Glutamine-Hydrolysing) (ASNS1), EC 6.3.5.4
   L-aspartate + ATP + L-glutamine + Water → AMP + L-asparagine + L-glutamate + proton + Diphosphate  (cytosol)
   Genes: ERR2221211.contigs.RAST.CDS.1018

6. L-Asparagine Amidohydrolase / Cyanoamino Acid Metabolism / Nitrogen Metabolism Ec:3.5.1.1 Ec:3.5.1.38 (r0127)
   L-asparagine + Water → L-aspartate + Ammonium  (cytosol)
   Genes: ERR2221211.contigs.RAST.CDS.489

7. asparagine synthetase (ASNS2), EC 6.3.1.1
   L-aspartate + ATP + Ammonium → AMP + L-asparagine + proton + Diphosphate  (cytosol)
   Genes: ERR2221211.contigs.RAST.CDS.94

8. Aspartate Transaminase (ASPTA), EC 2.6.1.1
   2-Oxoglutarate + L-aspartate ⇌ L-glutamate + Oxaloacetate  (cytosol)
   Genes: ERR2221211.contigs.RAST.CDS.910 or ERR2221211.contigs.RAST.CDS.296 or ERR2221211.contigs.RAST.CDS.1220 or ERR2221211.contigs.RAST.CDS.3448